superpathway of tryptophan biosynthesis

Organism: Listeria monocytogenes 10403S
Source: 10403s_RastCyc 1.0.2.1
This pathway was predicted computationally in this organism.

Identifier: PWY-6629
Pathway class: L-typtophan Biosynthesis
Sub-pathways: tryptophan biosynthesis; chorismate biosynthesis I
Linked pathways: L-glutamine -> glutamine biosynthesis I; phosphoenolpyruvate -> glycolysis I; L-serine -> serine biosynthesis; D-erythrose 4-phosphate -> pentose phosphate pathway (non-oxidative branch)
Evidence: computational

Reaction steps:
[3-dehydroquinate biosynthesis I]
1. phosphoenolpyruvate + D-erythrose 4-phosphate + H2O => 3-deoxy-D-arabino-heptulosonate-7-phosphate + phosphate (EC 2.5.1.54; DAHPSYN-RXN)
   enzyme: FIG133676: Chorismate mutase I (EC 5.4.99.5) / 2-keto-3-deoxy-D-arabino-heptulosonate-7-phosphate synthase I beta (EC 2.5.1.54), encoded by LMRG_01367
2. 3-deoxy-D-arabino-heptulosonate-7-phosphate => 3-dehydroquinate + phosphate (EC 4.2.3.4; 3-DEHYDROQUINATE-SYNTHASE-RXN)
   enzyme: FIG000224: 3-dehydroquinate synthase (EC 4.2.3.4), encoded by LMRG_01074
[chorismate biosynthesis from 3-dehydroquinate]
3. 3-dehydroquinate => H2O + 3-dehydroshikimate (EC 4.2.1.10; 3-DEHYDROQUINATE-DEHYDRATASE-RXN)
   enzyme: 3-dehydroquinate dehydratase I (EC 4.2.1.10), encoded by LMRG_00172
4. 3-dehydroshikimate + NAD(P)H + H+ => shikimate + NAD(P)+ (EC 1.1.1.282; RXN-7968)
   enzyme: FIG142847: Shikimate/quinate 5-dehydrogenase I beta (EC 1.1.1.282), encoded by LMRG_01596, LMRG_00171
5. H+ + 3-dehydroshikimate + NADPH => shikimate + NADP+ (EC 1.1.1.25; SHIKIMATE-5-DEHYDROGENASE-RXN)
   enzyme: FIG000022: Shikimate 5-dehydrogenase I alpha (EC 1.1.1.25), encoded by LMRG_00943
   follows step 3
6. shikimate + ATP => H+ + shikimate-3-phosphate + ADP (EC 2.7.1.71; SHIKIMATE-KINASE-RXN)
   enzyme: FIG000256: Shikimate kinase I (EC 2.7.1.71), encoded by LMRG_02522
   follows step 4
7. shikimate-3-phosphate + phosphoenolpyruvate => 5-enolpyruvyl-shikimate-3-phosphate + phosphate (EC 2.5.1.19; 2.5.1.19-RXN)
   enzyme: FIG075970: 5-Enolpyruvylshikimate-3-phosphate synthase (EC 2.5.1.19), encoded by LMRG_01070
8. 5-enolpyruvyl-shikimate-3-phosphate => phosphate + chorismate (EC 4.2.3.5; CHORISMATE-SYNTHASE-RXN)
   enzyme: FIG000212: Chorismate synthase (EC 4.2.3.5), encoded by LMRG_01075
[tryptophan biosynthesis]
9. chorismate + L-glutamine => H+ + anthranilate + L-glutamate + pyruvate (EC 4.1.3.27; ANTHRANSYN-RXN)
   enzyme: FIG011663: Anthranilate synthase, aminase component (EC 4.1.3.27), encoded by LMRG_01333
   enzyme: FIG132686: Anthranilate synthase, amidotransferase component (EC 4.1.3.27), encoded by LMRG_01334
10. anthranilate + 5-phospho-α-D-ribose 1-diphosphate => N-(5'-phosphoribosyl)-anthranilate + diphosphate (EC 2.4.2.18; PRTRANS-RXN)
   enzyme: Anthranilate phosphoribosyltransferase (EC 2.4.2.18), encoded by LMRG_01335
11. N-(5'-phosphoribosyl)-anthranilate => 1-(o-carboxyphenylamino)-1'-deoxyribulose-5'-phosphate (EC 5.3.1.24; PRAISOM-RXN)
   enzyme: Phosphoribosylanthranilate isomerase (EC 5.3.1.24), encoded by LMRG_01337
12. H+ + 1-(o-carboxyphenylamino)-1'-deoxyribulose-5'-phosphate => (1S,2R)-1-C-(indol-3-yl)glycerol 3-phosphate + CO2 + H2O (EC 4.1.1.48; IGPSYN-RXN)
   enzyme: FIG135159: Indole-3-glycerol phosphate synthase (EC 4.1.1.48), encoded by LMRG_01336
13. (1S,2R)-1-C-(indol-3-yl)glycerol 3-phosphate => indole + D-glyceraldehyde 3-phosphate (EC 4.1.2.8; RXN0-2381)
   enzyme: indoleglycerol phosphate aldolase, encoded by LMRG_01339; evidence: computational, PMID 15189570
14. indole + L-serine => L-tryptophan + H2O (EC 4.2.1.122; RXN0-2382)
   enzyme: Tryptophan synthase alpha chain (EC 4.2.1.20), encoded by LMRG_01339
   enzyme: Tryptophan synthase beta chain (EC 4.2.1.20), encoded by LMRG_01338

Genes (16): LMRG_01367, LMRG_01074, LMRG_00172, LMRG_01596, LMRG_00171, LMRG_00943, LMRG_02522, LMRG_01070, LMRG_01075, LMRG_01333, LMRG_01334, LMRG_01335, LMRG_01337, LMRG_01336, LMRG_01339, LMRG_01338
